Organism: Avicennia marina
Source: MapMan bin assignment (PLAZA 5.0)

Genes assigned to this bin (1):
- MSTRG.17638

MapMan bin: Cell cycle organisation > organellar DNA replication > DNA recombination > Holliday junction resolvase (MOC1)
Identifier: 13.5.7.3
Parent bin: Cell cycle organisation > organellar DNA replication > DNA recombination
